Tryptophan metabolism - Photorhabdus luminescens
KEGG pathway plui00380
Organism: Photorhabdus luminescens (Prokaryotes > Bacteria > Enterobacteria > Photorhabdus)
Projected from a reference pathway through KEGG orthologs, so not all of it need apply to this organism.
Class: Metabolism > Amino acid metabolism

Reactions
* L-Tryptophan => L-Formylkynurenine. L-Tryptophan + Oxygen <=> L-Formylkynurenine (R00678, EC 1.13.11.11). Catalysed by tryptophan 2,3-dioxygenase: CE143_07290.
* L-Tryptophan => Indole. L-Tryptophan + H2O <=> Indole + Pyruvate + Ammonia (R00673, EC 4.1.99.1). Catalysed by tryptophanase: tnaA (CE143_04375).
* 3-Hydroxyanthranilate => Cinnavalininate. 2 3-Hydroxyanthranilate + 4 Oxygen <=> Cinnavalininate + 2 Superoxide + 2 Hydrogen peroxide + 2 H+ (R02670, EC 1.11.1.6). Catalysed by catalase: CE143_15710.
* Indole-3-acetaldehyde => Indole-3-acetate. Indole-3-acetaldehyde + NAD+ + H2O <=> Indole-3-acetate + NADH + H+ (R02678, EC 1.2.1.3). Catalysed by aldehyde dehydrogenase (NAD+): CE143_18655.
* (Indol-3-yl)acetamide => Indole-3-acetate. (Indol-3-yl)acetamide + H2O <=> Indole-3-acetate + Ammonia (R03096, EC 3.5.1.4). Catalysed by amidase: CE143_11800.
* 3-Indoleacetonitrile => Indole-3-acetate. 3-Indoleacetonitrile + 2 H2O <=> Indole-3-acetate + Ammonia (R03093, EC 3.5.5.1). Catalysed by nitrilase: CE143_06145, CE143_11505, CE143_12325.
* 2-Oxoadipate => Glutaryl-CoA. 2-Oxoadipate + CoA + NAD+ <=> Glutaryl-CoA + CO2 + NADH + H+ (R01933, EC 1.2.1.-). Catalysed by dihydrolipoyl dehydrogenase: lpdA (CE143_18280); 2-oxoglutarate dehydrogenase E2 component (dihydrolipoamide succinyltransferase): CE143_07265.
* Crotonoyl-CoA => (S)-3-Hydroxybutanoyl-CoA. (S)-3-Hydroxybutanoyl-CoA <=> Crotonoyl-CoA + H2O (R03026, EC 4.2.1.17). Catalysed by 3-hydroxyacyl-CoA dehydrogenase / enoyl-CoA hydratase / 3-hydroxybutyryl-CoA epimerase: fadJ (CE143_16540); 3-hydroxyacyl-CoA dehydrogenase / enoyl-CoA hydratase / 3-hydroxybutyryl-CoA epimerase / enoyl-CoA isomerase: CE143_22355.
* (S)-3-Hydroxybutanoyl-CoA => Acetoacetyl-CoA. (S)-3-Hydroxybutanoyl-CoA + NAD+ <=> Acetoacetyl-CoA + NADH + H+ (R01975, EC 1.1.1.35). Catalysed by 3-hydroxyacyl-CoA dehydrogenase / enoyl-CoA hydratase / 3-hydroxybutyryl-CoA epimerase: fadJ; 3-hydroxyacyl-CoA dehydrogenase / enoyl-CoA hydratase / 3-hydroxybutyryl-CoA epimerase / enoyl-CoA isomerase: CE143_22355.
* 5-Hydroxyindoleacetaldehyde => 5-Hydroxyindoleacetate. 5-Hydroxyindoleacetaldehyde + NAD+ + H2O <=> 5-Hydroxyindoleacetate + H+ + NADH (R04903, EC 1.2.1.3). Catalysed by aldehyde dehydrogenase (NAD+): CE143_18655.
